13616 (GEMsforTrophicLevels): Glucocorticoid biosynthesis
Organism: Monodelphis domestica
7 reactions and 3 genes.

reaction | equation | compartment | EC | gene rule | PMID
Steroid 17Alpha-Monooxygenase | H+ + NADPH + O2 + progesterone → 17alpha-hydroxyprogesterone + H2O + NADP+ | cytosol | 1.14.99.9 | CYP17A1 | 10406467
HMR_1985 | 17alpha-hydroxyprogesterone + NADPH + O2 → 4-androstene-3,17-dione + acetate + H2O + NADP+ | cytosol | 1.14.99.- | CYP17A1 or BCO2 | 7578007, 10049998
Steroid 21-Monooxygenase | 17alpha-hydroxyprogesterone + H+ + NADPH + O2 → 11-deoxycortisol + H2O + NADP+ | cytosol | 1.14.99.10 | CYP21A2 | 3487786, 3038528
HMR_1987 | 17alpha-hydroxyprogesterone + NADPH + O2 ⇌ 4-androstene-3,17-dione + acetate + H2O + NADP+ | endoplasmic reticulum | 1.14.99.- | CYP17A1 or BCO2 | 7578007, 10049998
HMR_1999 | cortisol + H+ + 2 NADPH + O2 → 11beta-hydroxyandrost-4-ene-3,17-dione + acetate + 2 H2O + 2 NADP+ | cytosol | 1.14.15.4, 1.14.99.9 | CYP17A1 or BCO2 | 10049998
HMR_2000 | cortisol + H+ + 2 NADPH + O2 → 11beta-hydroxyandrost-4-ene-3,17-dione + acetate + 2 H2O + 2 NADP+ | mitochondria | 1.14.15.4, 1.14.99.- | CYP17A1 or BCO2 | 10049998
HMR_2001 | cortisol + H+ + 2 NADPH + O2 → 11beta-hydroxyandrost-4-ene-3,17-dione + acetate + 2 H2O + 2 NADP+ | endoplasmic reticulum | 1.14.15.4, 1.14.99.- | CYP17A1 or BCO2 | 10049998

Genes: CYP17A1, BCO2, CYP21A2